Lipopolysaccharide biosynthesis in Bergeyella cardium

Class: Bacterial outer membrane biogenesis. Proteins placed by automatic annotation (unreviewed entries).

Member: 3-deoxy-8-phosphooctulonate synthase (EC 2.5.1.55). Genes: kdsA (DBX24_05415, A0A6P1QTD4)
  D-arabinose 5-phosphate + phosphoenolpyruvate + H2O = 3-deoxy-alpha-D-manno-2-octulosonate-8-phosphate + phosphate [RHEA:14053]
